Phospholipid biosynthesis in Minwuia IMCC3009

Genome GCF_029909415.1 (Alphaproteobacteria); 5 of 8 orthologous groups present.

- PlsC, 1-acyl-sn-glycerol-3-phosphate acyltransferase (COG0204; EC 2.3.1.51): QGV55_RS06395 (WP_281017684.1, 259 aa), QGV55_RS12255 (WP_281016517.1, 243 aa)
  a 1-acyl-sn-glycero-3-phosphate + an acyl-CoA = a 1,2-diacyl-sn-glycero-3-phosphate + CoA
- CdsA, CDP-diglyceride synthetase (COG0575; EC 2.7.7.41): QGV55_RS14340 (WP_281016102.1, 277 aa)
  a 1,2-diacyl-sn-glycero-3-phosphate + CTP + H(+) = a CDP-1,2-diacyl-sn-glycerol + diphosphate
- PgsA, Phosphatidylglycerophosphate synthase (COG0558; EC 2.7.8.5): QGV55_RS16770 (WP_281019495.1, 192 aa)
  a CDP-1,2-diacyl-sn-glycerol + sn-glycerol 3-phosphate = a 1,2-diacyl-sn-glycero-3-phospho-(1'-sn-glycero-3'-phosphate) + CMP + H(+)
- PgpA, Phosphatidylglycerophosphatase A (COG1267; EC 3.1.3.27): QGV55_RS08645 (WP_281017225.1, 158 aa)
  a 1,2-diacyl-sn-glycero-3-phospho-(1'-sn-glycero-3'-phosphate) + H2O = a 1,2-diacyl-sn-glycero-3-phospho-(1'-sn-glycerol) + phosphate
- PgpB, Membrane-associated phospholipid phosphatase (COG0671; EC 3.1.3.27): QGV55_RS10290 (WP_281016898.1, 519 aa)
  a 1,2-diacyl-sn-glycero-3-phospho-(1'-sn-glycero-3'-phosphate) + H2O = a 1,2-diacyl-sn-glycero-3-phospho-(1'-sn-glycerol) + phosphate
Not found in this genome: PlsB (COG2937), Cls (COG1502), Psd (COG0688)
